L-phenylalanine degradation in Aquipseudomonas alcaligenes NBRC 14159

Class: Amino-acid degradation. Proteins placed by automatic annotation (unreviewed entries).

Sub-pathway: acetoacetate and fumarate from L-phenylalanine
Step 1 of 6: phenylalanine 4-monooxygenase (EC 1.14.16.1). Genes: phhA (PA6_012_00650, U2ZN40)
  (6R)-L-erythro-5,6,7,8-tetrahydrobiopterin + L-phenylalanine + O2 = (4aS,6R)-4a-hydroxy-L-erythro-5,6,7,8-tetrahydrobiopterin + L-tyrosine [RHEA:20273]
